# Protein modification > methylation > type-I arginine N-methyltransferase (PRMT10)

Organism: Zea mays
Source: MapMan bin assignment (PLAZA 5.0)

Genes assigned to this bin (1):
- LOC100384449 (uncharacterized LOC100384449)

Identifier: 18.10.2
Parent bin: Protein modification > methylation
